Organism: Aneurinibacillus aneurinilyticus ATCC 12856. Proteins placed by automatic annotation (unreviewed entries).

Member: thymidylate synthase (EC 2.1.1.45). Genes: thyA (HMPREF0083_04435, U1Y9I4)
  dUMP + (6R)-5,10-methylene-5,6,7,8-tetrahydrofolate = 7,8-dihydrofolate + dTMP [RHEA:12104]

Pathway: dTTP biosynthesis (pyrimidine metabolism) in Aneurinibacillus aneurinilyticus ATCC 12856.
